Organism: Effusibacillus dendaii. Proteins placed by automatic annotation (unreviewed entries).

Sub-pathway: L-ornithine and urea from L-arginine
Step 1 of 1: arginase (EC 3.5.3.1). Genes: rocF (skT53_22780, A0A7I8DAS9)
  L-arginine + H2O = urea + L-ornithine [RHEA:20569]

Pathway: urea cycle (nitrogen metabolism) in Effusibacillus dendaii.
